Pantoea.stewartii_2_model (LanCong07/maize): Alternate Carbon and Nitrogen source, Amines and Polyamines Metabolism
Organism: Pantoea stewartii
4 reactions and 1 gene.
The model file names no subsystems; reactions are grouped by the subsystem or pathway that their identifiers have in BiGG, VMH, KEGG or MetaCyc, so a group may be only a fragment of its pathway.

reaction | equation | compartment | EC | gene rule | PMID
CRTNIH: Creatinine iminohydrolase | Creatinine + H2O + H+ → N Methylhydantoin + Ammonium | cytosol | - | - | -
NMTHDA: N methylhydantoinase  ATP hydrolysing | ATP + 2 H2O + N Methylhydantoin → N Carbamoylsarcosine + ADP + 2 H+ + Phosphate | cytosol | - | - | -
CARBSARAH: N carbamoylsarcosine amidohydrolase | N Carbamoylsarcosine + H2O + 2 H+ → CO2 + Ammonium + Sarcosine | cytosol | - | - | -
SARCOX2: Sarcosine oxidase  tetrahydrofolate dependent | O2 + Sarcosine + 5,6,7,8-Tetrahydrofolate → Glycine + Hydrogen peroxide + 5,10-Methylenetetrahydrofolate | cytosol | - | bin2_fa_18 | -